(R)-pantothenate biosynthesis in Streptococcus constellatus subsp. pharyngis SK1060 = CCUG 46377

Class: Cofactor biosynthesis. Proteins placed by automatic annotation (unreviewed entries).

Sub-pathway: (R)-pantoate from 3-methyl-2-oxobutanoate
Step 2 of 2: 2-dehydropantoate 2-reductase (EC 1.1.1.169). Genes: ANG5_1027 (U2ZGP3)
  (R)-pantoate + NADP(+) = 2-dehydropantoate + NADPH + H(+) [RHEA:16233]
